# Aco005019 targets

Organism: Ananas comosus
Source: PlantRegMap
Method: promoter scan with the factor's binding motif, no further support

Genes with the motif in their promoter (839):
Aco011070, Aco016760, Aco011073, Aco009006, Aco003922, Aco024571, Aco024554, Aco007484, Aco017688, Aco008079, Aco001521, Aco009471, Aco024662, Aco012285, Aco002004, Aco028708, Aco007772, Aco009366, Aco012051, Aco030733, Aco027085, Aco009374, Aco001110, Aco004347, Aco025114,
Aco023636, Aco019818, Aco016604, Aco007479, Aco012303, Aco010132, Aco010905, Aco029700, Aco003281, Aco007159, Aco013838, Aco019821, Aco009780, Aco007263, Aco023119, Aco016587, Aco017413, Aco002230, Aco018747, Aco024708, Aco014645, Aco022864, Aco026496, Aco018267, Aco025116,
Aco014208, Aco023759, Aco013943, Aco011082, Aco021511, Aco030593, Aco031580, Aco012748, Aco017243, Aco023645, Aco008681, Aco023852, Aco007587, Aco005134, Aco024874, Aco022394, Aco011553, Aco003665, Aco028638, Aco030836, Aco023408, Aco003353, Aco005533, Aco005161, Aco014512,
Aco010846, Aco007558, Aco017651, Aco002985, Aco022704, Aco001734, Aco026298, Aco003752, Aco006306, Aco020534, Aco011563, Aco006998, Aco028907, Aco016045, Aco027158, Aco013195, Aco013619, Aco003311, Aco012869, Aco024987, Aco017524, Aco016285, Aco002920, Aco018198, Aco013544,
Aco022039, Aco012720, Aco028871, Aco013519, Aco008244, Aco026766, Aco014853, Aco010995, Aco030920, Aco028069, Aco019400, Aco004275, Aco023228, Aco000521, Aco005936, Aco015834, Aco015392, Aco006956, Aco004760, Aco003206, Aco010126, Aco016843, Aco018718, Aco029320, Aco001112,
Aco027716, Aco013793, Aco009876, Aco017120, Aco009689, Aco024803, Aco028336, Aco025261, Aco011864, Aco021275, Aco021854, Aco004546, Aco014805, Aco002952, Aco009963, Aco006378, Aco021375, Aco014164, Aco028413, Aco013485, Aco029299, Aco031853, Aco028851, Aco015984, Aco011953,
Aco003150, Aco028414, Aco011873, Aco022163, Aco023960, Aco022397, Aco003614, Aco008243, Aco014861, Aco024071, Aco013710, Aco004245, Aco010271, Aco011018, Aco031761, Aco013522, Aco015570, Aco029781, Aco029550, Aco018097, Aco007049, Aco001409, Aco002176, Aco014074, Aco021130,
Aco025434, Aco021422, Aco025823, Aco022933, Aco015199, Aco005155, Aco000351, Aco000726, Aco015740, Aco030054, Aco011428, Aco009939, Aco018528, Aco019511, Aco002443, Aco013013, Aco006600, Aco022543, Aco016058, Aco030365, Aco005314, Aco007403, Aco024653, Aco019709, Aco019946,
Aco005582, Aco013371, Aco011920, Aco004953, Aco007353, Aco000130, Aco021321, Aco007766, Aco012208, Aco026573, Aco007384, Aco006822, Aco008276, Aco012322, Aco016639, Aco024750, Aco023773, Aco026862, Aco018231, Aco009028, Aco016773, Aco016241, Aco004399, Aco006828, Aco008512,
Aco018069, Aco024369, Aco008773, Aco001326, Aco003216, Aco003611, Aco029699, Aco005377, Aco031565, Aco029222, Aco004539, Aco022823, Aco023147, Aco000070, Aco020424, Aco019732, Aco022649, Aco006984, Aco020661, Aco005080, Aco001603, Aco029804, Aco003509, Aco021099, Aco000199,
Aco011188, Aco003266, Aco006699, Aco012307, Aco017755, Aco024729, Aco003867, Aco002746, Aco003186, Aco029109, Aco006075, Aco019363, Aco006965, Aco030552, Aco008918, Aco016021, Aco002353, Aco011103, Aco020476, Aco000957, Aco027130, Aco026944, Aco009550, Aco021902, Aco011871,
Aco005403, Aco008138, Aco008198, Aco021723, Aco010557, Aco006646, Aco002285, Aco026585, Aco004436, Aco015971, Aco019534, Aco001004, Aco017010, Aco006887, Aco028861, Aco014834, Aco003140, Aco026958, Aco009337, Aco002119, Aco005607, Aco027034, Aco009681, Aco008371, Aco031748,
Aco003151, Aco017033, Aco007277, Aco007021, Aco000107, Aco014907, Aco017827, Aco027420, Aco006287, Aco017244, Aco028456, Aco004323, Aco012919, Aco029139, Aco023702, Aco020251, Aco007786, Aco017274, Aco016942, Aco019671, Aco021564, Aco023053, Aco012451, Aco031179, Aco011195,
Aco009286, Aco004019, Aco013087, Aco026570, Aco025571, Aco005688, Aco018212, Aco028068, Aco010809, Aco014406, Aco014503, Aco019878, Aco029459, Aco016064, Aco007109, Aco006527, Aco006443, Aco011762, Aco009284, Aco000264, Aco015868, Aco016576, Aco011501, Aco017919, Aco007898,
Aco008778, Aco027533, Aco024433, Aco000026, Aco000509, Aco031170, Aco002232, Aco017452, Aco005650, Aco016167, Aco004766, Aco015915, Aco016595, Aco017903, Aco025986, Aco003494, Aco027356, Aco009746, Aco026120, Aco018070, Aco010162, Aco029147, Aco010830, Aco016106, Aco017278,
Aco012596, Aco004573, Aco004100, Aco016251, Aco008772, Aco027901, Aco028887, Aco023361, Aco008712, Aco012018, Aco006749, Aco022707, Aco030191, Aco007573, Aco024530, Aco014234, Aco013822, Aco008500, Aco022575, Aco014182, Aco000035, Aco018418, Aco017829, Aco013311, Aco000506,
Aco010615, Aco004435, Aco016735, Aco029301, Aco004166, Aco002690, Aco027827, Aco019785, Aco020323, Aco006340, Aco001232, Aco005942, Aco018397, Aco007407, Aco007950, Aco011430, Aco029183, Aco006169, Aco021168, Aco013344, Aco018593, Aco031448, Aco004952, Aco018112, Aco014793,
Aco008525, Aco007936, Aco016152, Aco013504, Aco007453, Aco029957, Aco021407, Aco010592, Aco000103, Aco008107, Aco022992, Aco007921, Aco008434, Aco019827, Aco016059, Aco011372, Aco002485, Aco030050, Aco026803, Aco030745, Aco028946, Aco026233, Aco004999, Aco001233, Aco012139,
Aco000585, Aco017116, Aco025456, Aco007698, Aco017960, Aco001459, Aco022223, Aco008825, Aco001324, Aco024586, Aco030345, Aco001201, Aco001229, Aco017942, Aco002718, Aco022247, Aco029698, Aco001317, Aco022577, Aco031114, Aco022207, Aco011735, Aco002777, Aco031043, Aco030457,
Aco025805, Aco015427, Aco000320, Aco024092, Aco004077, Aco011393, Aco000011, Aco000318, Aco021523, Aco024436, Aco019012, Aco000447, Aco021233, Aco000355, Aco022786, Aco008471, Aco013030, Aco014124, Aco008065, Aco017349, Aco025908, Aco025799, Aco008108, Aco007812, Aco028087,
Aco013214, Aco022542, Aco022500, Aco012315, Aco000605, Aco008680, Aco026447, Aco000801, Aco014839, Aco024138, Aco008882, Aco018266, Aco010954, Aco003972, Aco025377, Aco009260, Aco017832, Aco009923, Aco022683, Aco009668, Aco013131, Aco018989, Aco001845, Aco024672, Aco031331,
Aco009402, Aco031680, Aco010370, Aco014804, Aco023941, Aco003264, Aco008318, Aco013764, Aco012053, Aco028738, Aco008155, Aco024296, Aco003701, Aco028018, Aco010211, Aco005290, Aco031727, Aco005439, Aco026352, Aco014733, Aco019738, Aco030139, Aco014311, Aco010001, Aco024981,
Aco023964, Aco028720, Aco009936, Aco009040, Aco029259, Aco010359, Aco008966, Aco002306, Aco001848, Aco031682, Aco010738, Aco022863, Aco029436, Aco022930, Aco002536, Aco003769, Aco012838, Aco025163, Aco017246, Aco027851, Aco020181, Aco022637, Aco024669, Aco010173, Aco025934,
Aco004108, Aco023427, Aco017038, Aco009969, Aco006288, Aco012259, Aco018059, Aco025137, Aco019462, Aco005606, Aco014682, Aco001021, Aco019395, Aco029392, Aco008358, Aco007674, Aco014732, Aco020556, Aco016177, Aco010957, Aco006610, Aco027977, Aco030055, Aco030466, Aco000836,
Aco010584, Aco027296, Aco024148, Aco014542, Aco010457, Aco029279, Aco021709, Aco005284, Aco027067, Aco001541, Aco007430, Aco012703, Aco001429, Aco007476, Aco016983, Aco028303, Aco019115, Aco026183, Aco021320, Aco019947, Aco011426, Aco029172, Aco027965, Aco020808, Aco007705,
Aco010154, Aco010687, Aco007827, Aco020319, Aco018455, Aco021280, Aco011402, Aco003315, Aco027425, Aco026673, Aco015866, Aco018149, Aco007480, Aco024398, Aco031532, Aco008116, Aco024022, Aco001222, Aco029032, Aco016845, Aco000775, Aco023006, Aco011081, Aco002835, Aco012949,
Aco029022, Aco019086, Aco010097, Aco012988, Aco009531, Aco030279, Aco004856, Aco030858, Aco016947, Aco008071, Aco004018, Aco020931, Aco002779, Aco023785, Aco022254, Aco020266, Aco010854, Aco000778, Aco001524, Aco031765, Aco025155, Aco017060, Aco027843, Aco018888, Aco010437,
Aco005156, Aco013213, Aco011863, Aco028228, Aco008885, Aco029980, Aco003730, Aco031783, Aco025023, Aco024878, Aco029553, Aco013579, Aco009034, Aco020514, Aco023547, Aco000581, Aco011295, Aco010878, Aco010346, Aco009029, Aco014058, Aco007520, Aco023988, Aco015399, Aco016932,
Aco010858, Aco019606, Aco020304, Aco029248, Aco006350, Aco003684, Aco010327, Aco016185, Aco025600, Aco014968, Aco011171, Aco029190, Aco015206, Aco024154, Aco028554, Aco029038, Aco026232, Aco013299, Aco019764, Aco002586, Aco009777, Aco008180, Aco009394, Aco024115, Aco008457,
Aco000507, Aco001458, Aco023565, Aco027370, Aco030537, Aco031276, Aco002680, Aco002712, Aco020502, Aco008097, Aco027419, Aco011099, Aco009048, Aco013952, Aco026193, Aco029201, Aco024499, Aco007028, Aco025142, Aco000802, Aco015967, Aco015605, Aco012853, Aco030571, Aco025045,
Aco014539, Aco002738, Aco010928, Aco029318, Aco001808, Aco024898, Aco017095, Aco013995, Aco008313, Aco020123, Aco019546, Aco007954, Aco002671, Aco004091, Aco012767, Aco000904, Aco024378, Aco022106, Aco008462, Aco012407, Aco006978, Aco019791, Aco014960, Aco005630, Aco007564,
Aco004078, Aco030481, Aco023373, Aco029973, Aco004225, Aco009579, Aco017461, Aco030705, Aco009375, Aco011052, Aco018420, Aco016142, Aco025418, Aco008685, Aco008185, Aco013321, Aco023799, Aco019861, Aco011528, Aco004364, Aco002272, Aco026448, Aco003790, Aco013820, Aco008372,
Aco019756, Aco020187, Aco014892, Aco004683, Aco029132, Aco013400, Aco031087, Aco026138, Aco027857, Aco016819, Aco014919, Aco006751, Aco019826, Aco027009, Aco010956, Aco019194, Aco010438, Aco001382, Aco021389, Aco024703, Aco027662, Aco008123, Aco003284, Aco003902, Aco011032,
Aco007976, Aco014802, Aco015227, Aco019824, Aco024493, Aco025684, Aco018591, Aco020183, Aco001293, Aco005724, Aco029378, Aco007879, Aco022054, Aco010690
